Organism: Homo sapiens
Evidence: text mining, prediction, high-throughput screens or automatic expansion of pathway diagrams; not curated as such by hand

Text-mined or predicted regulation:
1. Transcription factors without a cited paper, each regulates transcription of [this gene product]: BDP1, NR3C1 [ENCODE-proximal]; CEBPA, CTCF, ESR1, ETS1, FOXA1, HNF4A, MITF, SOX2, STAT1, TFAP2C [PAZAR, DoRothEA confidence D]; ESR2 [ReMap, DoRothEA confidence D]

Target: ARHGEF39
Identifier: Q8N4T4
Protein name: Rho guanine nucleotide exchange factor 39